A KEGG organism pathway
Organism: Pipistrellus kuhlii (Kuhl's pipistrelle) (Eukaryotes > Animals > Mammals > Chiroptera)
Derived from the reference map by orthology, which does not show that the pathway is active here.

Interactions and regulation (reference wiring, genes placed by orthology)
  DLL3/DLL1/DLL4 activates NOTCH3.
  NOTCH3 activates the complex of MAML3/MAML2/MAML1 + RBPJL/RBPJ and the complex of NFKB1 + RELA.
  The complex of NFKB1 + RELA induces expression of IFNG.
  The complex of MAML3/MAML2/MAML1 + RBPJL/RBPJ induces expression of TBX21.
  IFNG activates IFNGR1/IFNGR2.
  IFNGR1/IFNGR2 activates STAT1.
  IFNGR1/IFNGR2 binds JAK1/JAK2.
  STAT1 induces expression of TBX21, IFNG and IL12RB1/IL12RB2.
  IL12A/IL12B activates IL12RB1/IL12RB2.
  IL12RB1/IL12RB2 activates STAT4.
  IL12RB1/IL12RB2 binds JAK2 and TYK2.
  STAT4 induces expression of TBX21, IFNG and IL12RB1/IL12RB2.
  CD4 binds LCK.
  LCK activates 118727895 [ZAP70].
  118727895 [ZAP70] activates LAT.
  LAT activates PLCG1.
  PLCG1 activates D-myo-Inositol 1,4,5-trisphosphate and Diacylglycerol.
  Diacylglycerol activates PRKCQ.
  PRKCQ indirectly activates CHUK/IKBKB/IKBKG.
  CHUK/IKBKB/IKBKG phosphorylates NFKBIB/NFKBIA/NFKBIE.
  Calcium cation activates PPP3CA group (PPP3CA, PPP3CB, PPP3CC, PPP3R2, PPP3R1).
  PPP3CA group activates NFATC2/NFATC1/NFATC3 by dephosphorylation.
  NFATC2/NFATC1/NFATC3 induces expression of TBX21, IFNG, IL12RB1/IL12RB2, GATA3, IL2RA, IL4R/118731640 [IL4R], IL4, IL2, IL5 and IL13.
  118705668 [MHC2] group (118705668 [MHC2], 118705669 [MHC2], 118705670 [MHC2], 118705671 [MHC2], 118705672 [MHC2], 118705673 [MHC2], 118705674 [MHC2], 118705675 [MHC2], 118705676 [MHC2], 118706033 [MHC2], 118706034 [MHC2]) activates CD247.
  CD247 binds 118727895 [ZAP70].
  MAPK3/MAPK1 activates FOS by phosphorylation.
  FOS induces expression of TBX21, IFNG, IL12RB1/IL12RB2, GATA3, IL2RA, IL4R/118731640 [IL4R], IL4, IL2, IL5 and IL13.
  NFKB1/RELA dissociates from NFKBIB/NFKBIA/NFKBIE.
  NFKB1/RELA induces expression of TBX21, IFNG, IL12RB1/IL12RB2, GATA3, IL2RA, IL4R/118731640 [IL4R], IL4, IL2, IL5 and IL13.
  IL2 activates IL2RA group (IL2RA, IL2RB, IL2RG, METTL8).
  IL2RA group activates 118726601 [STAT5A]/118726604 [STAT5B].
  IL2RA group binds JAK1/JAK3.
  118726601 [STAT5A]/118726604 [STAT5B] induces expression of GATA3, IL2RA, IL4R/118731640 [IL4R], IL4 and IL2.
  MAPK13 group (MAPK13, MAPK14, MAPK12, MAPK11) activates JUN by phosphorylation.
  JUN induces expression of TBX21, IFNG, IL12RB1/IL12RB2, GATA3, IL2RA, IL4R/118731640 [IL4R], IL4, IL2, IL5 and IL13.
  MAPK9/MAPK10/MAPK8 activates JUN by phosphorylation.
  IL4 activates IL4R/118731640 [IL4R].
  IL4R/118731640 [IL4R] activates STAT6.
  IL4R/118731640 [IL4R] binds JAK1/JAK3.
  STAT6 induces expression of GATA3, IL2RA, IL4R/118731640 [IL4R], IL4 and IL2.
  GATA3 induces expression of GATA3, IL2RA, IL4R/118731640 [IL4R], IL4, IL2, IL5, IL13 and MAF.
  GATA3 inhibits TBX21.
  GATA3 represses expression of IL12RB1/IL12RB2.
  TBX21 induces expression of IFNG and IL12RB1/IL12RB2.
  TBX21 represses expression of GATA3 and IL4.
  TBX21 binds RUNX3.
  JAG1/JAG2 activates NOTCH1/NOTCH2.
  NOTCH1/NOTCH2 activates the complex of MAML3/MAML2/MAML1 + RBPJL/RBPJ.
  The complex of MAML3/MAML2/MAML1 + RBPJL/RBPJ induces expression of GATA3 and IL4.
  MAF induces expression of IL2RA, IL4R/118731640 [IL4R] and IL4.

Genes
  PLCG1 (118708113): 1-phosphatidylinositol 4,5-bisphosphate phosphodiesterase gamma-1 isoform X1 [K01116; EC 3.1.4.11]
  NFKB1 (118703354): nuclear factor NF-kappa-B p105 subunit isoform X1 [K02580]
  NFKBIB (118702448): NF-kappa-B inhibitor beta [K02581]
  NOTCH1 (118706997): Notch 1 [K02599]
  PPP3CA (118703492): serine/threonine-protein phosphatase 2B catalytic subunit alpha isoform isoform X1 [K04348; EC 3.1.3.16]
  PPP3CB (118718862): serine/threonine-protein phosphatase 2B catalytic subunit beta isoform isoform X1 [K04348; EC 3.1.3.16]
  PPP3CC (118726178): serine/threonine-protein phosphatase 2B catalytic subunit gamma isoform isoform X1 [K04348; EC 3.1.3.16]
  MAPK3 (118704886): mitogen-activated protein kinase 3 [K04371; EC 2.7.11.24]
  MAPK1 (118725266): mitogen-activated protein kinase 1 isoform X1 [K04371; EC 2.7.11.24]
  FOS (118715156): proto-oncogene c-Fos [K04379]
  MAPK9 (118725940): mitogen-activated protein kinase 9 isoform X1 [K04440; EC 2.7.11.24]
  MAPK10 (118728660): mitogen-activated protein kinase 10 isoform X1 [K04440; EC 2.7.11.24]
  MAPK8 (118732117): mitogen-activated protein kinase 8 isoform X1 [K04440; EC 2.7.11.24]
  MAPK13 (118705126): mitogen-activated protein kinase 13 [K04441; EC 2.7.11.24]
  MAPK14 (118705127): mitogen-activated protein kinase 14 isoform X1 [K04441; EC 2.7.11.24]
  MAPK12 (118714740): mitogen-activated protein kinase 12 [K04441; EC 2.7.11.24]
  MAPK11 (118714741): mitogen-activated protein kinase 11 isoform X1 [K04441; EC 2.7.11.24]
  NFATC1 (118707578): nuclear factor of activated T-cells, cytoplasmic 1 isoform X1 [K04446]
  JAK2 (118716550): tyrosine-protein kinase JAK2 isoform X1 [K04447; EC 2.7.10.2]
  JUN (118722794): transcription factor AP-1 [K04448]
  CHUK (118719404): inhibitor of nuclear factor kappa-B kinase subunit alpha isoform X1 [K04467; EC 2.7.11.10]
  IFNG (118729249): interferon gamma [K04687]
  NFKBIA (118726764): NF-kappa-B inhibitor alpha [K04734]
  RELA (118706879): transcription factor p65 isoform X1 [K04735]
  IL12RB1 (118726119): interleukin 12 receptor beta-1 [K05063]
  IL12RB2 (118724520): interleukin 12 receptor beta-2 [K05064]
  IL2RA (118732022): interleukin 2 receptor alpha [K05068]
  IL2RB (118730561): interleukin-2 receptor subunit beta [K05069]
  IL2RG (118704153): interleukin 2 receptor gamma [K05070]
  METTL8 (118709172): interleukin 2 receptor gamma [K05070]
  IL4R (118731638): interleukin 4 receptor [K05071]
  118731640: interleukin 4 receptor [K05071]
  IFNGR1 (118705949): interferon gamma receptor 1 isoform X1 [K05132]
  IFNGR2 (118716064): interferon gamma receptor 2 [K05133]
  IL12A (118722291): interleukin-12 subunit alpha [K05406]
  IL12B (118710699): interleukin-12 subunit beta [K05425]
  IL5 (118711588): interleukin 5 [K05428]
  IL2 (118711847): interleukin 2 [K05429]
  IL4 (118711589): interleukin 4 [K05430]
  IL13 (118711270): interleukin 13 [K05435]
  LCK (118723752): tyrosine-protein kinase Lck isoform X1 [K05856; EC 2.7.10.2]
  NFKBIE (118706189): NF-kappa-B inhibitor epsilon [K05872]
  DLL3 (118702220): delta [K06051]
  DLL1 (118712102): delta [K06051]
  DLL4 (118723305): delta [K06051]
  JAG1 (118707676): jagged-1 [K06052]
  RBPJL (118707481): recombining binding protein suppressor of hairless-like protein isoform X1 [K06053]
  RBPJ (118708083): recombining binding protein suppressor of hairless isoform X1 [K06053]
  MAML3 (118711602): mastermind [K06061]
  MAML2 (118713288): mastermind [K06061]
  MAML1 (118725930): mastermind [K06061]
  PPP3R2 (118716246): calcineurin subunit B type 2 [K06268]
  PPP3R1 (118717456): calcineurin subunit B type 1 isoform X1 [K06268]
  CD3D (118710562): T-cell surface glycoprotein CD3 delta chain [K06450]
  CD3E (118710580): T-cell surface glycoprotein CD3 epsilon chain isoform X1 [K06451]
  CD3G (118710561): T-cell surface glycoprotein CD3 gamma chain [K06452]
  CD247 (118721444): T-cell surface glycoprotein CD3 zeta chain [K06453]
  CD4 (118729334): T-cell surface glycoprotein CD4 [K06454]
  118705668: SLA class II histocompatibility antigen, DQ haplotype D alpha chain isoform X1 [K06752]
  118705669: HLA class II histocompatibility antigen, DQ beta 1 chain isoform X1 [K06752]
  118705670: DLA class II histocompatibility antigen, DR-1 beta chain-like isoform X1 [K06752]
  118705671: DLA class II histocompatibility antigen, DR-1 beta chain-like [K06752]
  118705672: DLA class II histocompatibility antigen, DR-1 beta chain-like [K06752]
  118705673: HLA class II histocompatibility antigen, DM beta chain [K06752]
  118705674: HLA class II histocompatibility antigen, DM alpha chain [K06752]
  118705675: LOW QUALITY PROTEIN: HLA class II histocompatibility antigen, DP beta 1 chain [K06752]
  118705676: HLA class II histocompatibility antigen, DR alpha chain [K06752]
  118706033: LOW QUALITY PROTEIN: HLA class II histocompatibility antigen, DP alpha 1 chain [K06752]
  118706034: DLA class II histocompatibility antigen, DR-1 beta chain-like [K06752]
  IKBKB (118728482): inhibitor of nuclear factor kappa-B kinase subunit beta isoform X1 [K07209; EC 2.7.11.10]
  IKBKG (118706407): NF-kappa-B essential modulator isoform X1 [K07210]
  118727895: tyrosine-protein kinase ZAP-70 isoform X1 [K07360; EC 2.7.10.2]
  LAT (118704918): linker for activation of T cells family member 1 [K07362]
  MAF (118720563): transcription factor Maf isoform X1 [K09035]
  RUNX3 (118724096): runt-related transcription factor 3 isoform X1 [K09279]
  TBX21 (118732290): T-box transcription factor TBX21 [K10166]
  JAK1 (118724308): tyrosine-protein kinase JAK1 isoform X1 [K11217; EC 2.7.10.2]
  JAK3 (118725867): tyrosine-protein kinase JAK3 [K11218; EC 2.7.10.2]
  TYK2 (118731195): non-receptor tyrosine-protein kinase TYK2 isoform X1 [K11219; EC 2.7.10.2]
  STAT1 (118709492): signal transducer and activator of transcription 1-alpha/beta isoform X1 [K11220]
  STAT4 (118709760): signal transducer and activator of transcription 4 isoform X1 [K11222]
  118726601: signal transducer and activator of transcription 5A isoform X1 [K11223]
  118726604: signal transducer and activator of transcription 5B isoform X1 [K11224]
  STAT6 (118728907): signal transducer and activator of transcription 6 isoform X1 [K11225]
  NFATC2 (118707953): nuclear factor of activated T-cells, cytoplasmic 2 isoform X1 [K17332]
  NFATC3 (118720942): nuclear factor of activated T-cells, cytoplasmic 3 isoform X1 [K17333]
  GATA3 (118702061): trans-acting T-cell-specific transcription factor GATA-3 isoform X1 [K17895]
  PRKCQ (118732153): protein kinase C theta type isoform X1 [K18052; EC 2.7.11.13]
  NOTCH2 (118727126): Notch 2 [K20994]
  NOTCH3 (118706541): Notch 3 [K20995]
  JAG2 (118714861): jagged-2 [K21635]

Name of this pathway: Th1 and Th2 cell differentiation - Pipistrellus kuhlii (Kuhl's pipistrelle)
KEGG pathway pkl04658
Class: Organismal Systems > Immune system
